beta-Alanine metabolism in Hamiltonella defensa subsp. Acyrthosiphon pisum (strain 5AT)
Subsystem of Path2Models BMID000000140873, a genome-scale metabolic model of Hamiltonella defensa subsp. Acyrthosiphon pisum (strain 5AT). It holds 4 reactions and 3 genes.
The model assigns no subsystems; reactions are grouped by the KEGG pathway of their KEGG reaction, so a group may be only a fragment of its pathway. Arrows are two-way because the pipeline did not curate directions.

1. S-adenosylmethioninamine:spermidine 3-aminopropyltransferase (MNXR4895_i), EC 2.5.1.16, 2.5.1.22
   H(+) + 5'-S-methyl-5'-thioadenosine + spermine(4+) <-> spermidine(3+) + S-adenosylmethioninaminium  (intracellular)
   Genes: speE or MetaCyc_GJAB_514_MONOMER

2. 5,6-Dihydrouracil:NADP+ oxidoreductase (MNXR1810_i), EC 1.3.1.1, 1.3.1.2
   H(+) + uracil + NADPH <-> NADP(+) + 5,6-dihydrouracil  (intracellular)

3. 5,6-Dihydrouracil amidohydrolase (MNXR1580_i), EC 3.5.2.2
   H2O + 5,6-dihydrouracil <-> H(+) + N-carbamoyl-beta-alaninate  (intracellular)
   Genes: MetaCyc_GJAB_172_MONOMER

4. N-Carbamoyl-beta-alanine amidohydrolase (MNXR5290_i), EC 3.5.1.6
   2 H(+) + H2O + N-carbamoyl-beta-alaninate <-> CO(2) + beta-alanine zwitterion + NH4(+)  (intracellular)